Citrate cycle (TCA cycle) - Streptomyces coralus
KEGG pathway scoa00020
Organism: Streptomyces coralus (Prokaryotes > Bacteria > Actinomycetota > Streptomyces)
The steps and any description are KEGG's general ones. This genome's genes are matched to them by orthology.
Class: Metabolism > Carbohydrate metabolism

Citrate cycle (TCA cycle, Krebs cycle) (module M00009, complete in this genome)
1) Acetyl-CoA + Oxaloacetate <=> Citrate. Citrate + CoA <=> Acetyl-CoA + H2O + Oxaloacetate (R00351, EC 2.3.3.1). Catalysed by citrate synthase: QU709_10180, QU709_10185, QU709_23815, QU709_27480, QU709_38975.
2) Citrate <=> Isocitrate. Citrate <=> cis-Aconitate + H2O (R01325, EC 4.2.1.3). Catalysed by aconitate hydratase A / 2-methylisocitrate dehydratase: acnA (QU709_09520). Then: Isocitrate <=> cis-Aconitate + H2O (R01900, EC 4.2.1.3). Catalysed by aconitate hydratase A / 2-methylisocitrate dehydratase: acnA. Alternatively: Citrate <=> Isocitrate (R01324, EC 4.2.1.3). Catalysed by aconitate hydratase A / 2-methylisocitrate dehydratase: acnA.
3) Isocitrate => 2-Oxoglutarate. Isocitrate + NADP+ <=> Oxalosuccinate + NADPH + H+ (R01899, EC 1.1.1.42). Catalysed by isocitrate dehydrogenase: QU709_03845. Then: Oxalosuccinate <=> 2-Oxoglutarate + CO2 (R00268, EC 1.1.1.42). Catalysed by isocitrate dehydrogenase: QU709_03845. Alternatively: Isocitrate + NADP+ <=> 2-Oxoglutarate + CO2 + NADPH + H+ (R00267, EC 1.1.1.42). Catalysed by isocitrate dehydrogenase: QU709_03845.
4) 2-Oxoglutarate + Enzyme N6-(lipoyl)lysine => [Dihydrolipoyllysine-residue succinyltransferase] S-succinyldihydrolipoyllysine. 2-Oxoglutarate + Thiamin diphosphate <=> 3-Carboxy-1-hydroxypropyl-ThPP + CO2 (R00621, EC 1.2.4.2). Catalysed by multifunctional 2-oxoglutarate metabolism enzyme: QU709_13055. Then: 3-Carboxy-1-hydroxypropyl-ThPP + Enzyme N6-(lipoyl)lysine <=> [Dihydrolipoyllysine-residue succinyltransferase] S-succinyldihydrolipoyllysine + Thiamin diphosphate (R03316, EC 1.2.4.2). Catalysed by multifunctional 2-oxoglutarate metabolism enzyme: QU709_13055. Alternatively: 2-Oxoglutarate + Enzyme N6-(lipoyl)lysine <=> [Dihydrolipoyllysine-residue succinyltransferase] S-succinyldihydrolipoyllysine + CO2 (R01700, EC 1.2.4.2). Catalysed by multifunctional 2-oxoglutarate metabolism enzyme: QU709_13055.
5) [Dihydrolipoyllysine-residue succinyltransferase] S-succinyldihydrolipoyllysine <=> Succinyl-CoA + Enzyme N6-(dihydrolipoyl)lysine. Succinyl-CoA + Enzyme N6-(dihydrolipoyl)lysine <=> CoA + [Dihydrolipoyllysine-residue succinyltransferase] S-succinyldihydrolipoyllysine (R02570, EC 2.3.1.61). Catalysed by multifunctional 2-oxoglutarate metabolism enzyme: QU709_13055.
6) Enzyme N6-(dihydrolipoyl)lysine <=> Enzyme N6-(lipoyl)lysine. Enzyme N6-(dihydrolipoyl)lysine + NAD+ <=> Enzyme N6-(lipoyl)lysine + NADH + H+ (R07618, EC 1.8.1.4). Catalysed by dihydrolipoyl dehydrogenase: lpdA (QU709_03200), lpdA (QU709_31855), lpdA (QU709_42595).
- Alternative to steps 4-5: 2-Oxoglutarate <=> Succinyl-CoA. 2 Reduced ferredoxin + Succinyl-CoA + CO2 + 2 H+ <=> 2 Oxidized ferredoxin + 2-Oxoglutarate + CoA (R01197, EC 1.2.7.11, 1.2.7.3). Catalysed by 2-oxoglutarate/2-oxoacid ferredoxin oxidoreductase subunit alpha: QU709_16885; 2-oxoglutarate/2-oxoacid ferredoxin oxidoreductase subunit beta: QU709_16890.
7) Succinyl-CoA <=> Succinate. ATP + Succinate + CoA <=> ADP + Orthophosphate + Succinyl-CoA (R00405, EC 6.2.1.5). Catalysed by succinyl-CoA synthetase alpha subunit: sucD (QU709_06170), sucD (QU709_15860); succinyl-CoA synthetase beta subunit: sucC (QU709_06175), sucC (QU709_15865).
8) Succinate <=> Fumarate. Quinone + Succinate <=> Hydroquinone + Fumarate (R02164, EC 1.3.5.1). Catalysed by succinate dehydrogenase flavoprotein subunit: QU709_03410, QU709_04195, QU709_14050, sdhA (QU709_15505); succinate dehydrogenase iron-sulfur subunit: QU709_03405, QU709_14055, QU709_15510; succinate dehydrogenase cytochrome b subunit: QU709_03415, sdhC (QU709_15495); succinate dehydrogenase membrane anchor subunit: QU709_15500.
9) Fumarate <=> (S)-Malate. (S)-Malate <=> Fumarate + H2O (R01082, EC 4.2.1.2). Catalysed by fumarate hydratase, class I: QU709_14365; fumarate hydratase, class II: QU709_14370.
10) (S)-Malate <=> Oxaloacetate. (S)-Malate + NAD+ <=> Oxaloacetate + NADH + H+ (R00342, EC 1.1.1.37). Catalysed by malate dehydrogenase: QU709_15770.

Pyruvate oxidation, pyruvate => acetyl-CoA (module M00307, complete in this genome)
1) Pyruvate + Thiamin diphosphate => 2-(alpha-Hydroxyethyl)thiamine diphosphate. Pyruvate + Thiamin diphosphate <=> 2-(alpha-Hydroxyethyl)thiamine diphosphate + CO2 (R00014, EC 1.2.4.1). Catalysed by pyruvate dehydrogenase E1 component: aceE (QU709_30580), aceE (QU709_31835).
2) 2-(alpha-Hydroxyethyl)thiamine diphosphate + Enzyme N6-(lipoyl)lysine <=> [Dihydrolipoyllysine-residue acetyltransferase] S-acetyldihydrolipoyllysine + Thiamin diphosphate (R03270, EC 1.2.4.1). Catalysed by pyruvate dehydrogenase E1 component: aceE.
3) [Dihydrolipoyllysine-residue acetyltransferase] S-acetyldihydrolipoyllysine <=> Acetyl-CoA + Enzyme N6-(dihydrolipoyl)lysine. Acetyl-CoA + Enzyme N6-(dihydrolipoyl)lysine <=> CoA + [Dihydrolipoyllysine-residue acetyltransferase] S-acetyldihydrolipoyllysine (R02569, EC 2.3.1.12). Catalysed by pyruvate dehydrogenase E2 component (dihydrolipoyllysine-residue acetyltransferase): sucB (QU709_31850).
- Alternative to steps 1-3: Pyruvate => Acetyl-CoA. Pyruvate + CoA + NAD+ <=> Acetyl-CoA + CO2 + NADH + H+ (R00209, EC 1.2.1.104). Catalysed by pyruvate dehydrogenase E1 component: aceE; dihydrolipoyl dehydrogenase: lpdA; pyruvate dehydrogenase E2 component (dihydrolipoyllysine-residue acetyltransferase): sucB. Alternatively: 2 Reduced ferredoxin + Acetyl-CoA + CO2 + 2 H+ <=> 2 Oxidized ferredoxin + Pyruvate + CoA (R01196, EC 1.2.7.11). Catalysed by 2-oxoglutarate/2-oxoacid ferredoxin oxidoreductase subunit alpha: QU709_16885; 2-oxoglutarate/2-oxoacid ferredoxin oxidoreductase subunit beta: QU709_16890.
4) Enzyme N6-(dihydrolipoyl)lysine <=> Enzyme N6-(lipoyl)lysine. Reaction R07618 (lpdA), as in step 6 of module M00009.

Further reactions
- Oxaloacetate => Phosphoenolpyruvate. GTP + Oxaloacetate <=> GDP + Phosphoenolpyruvate + CO2 (R00431, EC 4.1.1.32). Catalysed by phosphoenolpyruvate carboxykinase (GTP): QU709_14815.
- Oxaloacetate => Phosphoenolpyruvate. ITP + Oxaloacetate <=> IDP + Phosphoenolpyruvate + CO2 (R00726, EC 4.1.1.32). Catalysed by phosphoenolpyruvate carboxykinase (GTP): QU709_14815.
- Pyruvate => Oxaloacetate. ATP + Pyruvate + HCO3- <=> ADP + Orthophosphate + Oxaloacetate (R00344, EC 6.4.1.1). Catalysed by pyruvate carboxylase: QU709_39440.

Modules complete in this genome
- Citrate cycle, first carbon oxidation, oxaloacetate => 2-oxoglutarate (M00010)
- Citrate cycle, second carbon oxidation, 2-oxoglutarate => oxaloacetate (M00011)
- Gluconeogenesis, oxaloacetate => fructose-6P (M00003)
- Citrate cycle (TCA cycle, Krebs cycle) (M00009)
- Pyruvate oxidation, pyruvate => acetyl-CoA (M00307)
